Purine biosynthesis in Ahniella affigens D13

Genome GCF_003015185.1 (Gammaproteobacteria); 17 of 20 orthologous groups present.

- PurF, Glutamine phosphoribosylpyrophosphate amidotransferase (COG0034; EC 2.4.2.14): C7S18_RS13525 (WP_106892068.1, 493 aa)
- PurD, Phosphoribosylamine-glycine ligase (COG0151; EC 6.3.4.13): C7S18_RS22185 (WP_106893631.1, 430 aa)
- PurN, Folate-dependent phosphoribosylglycinamide formyltransferase (COG0299; EC 2.1.2.2): C7S18_RS21780 (WP_106893558.1, 192 aa)
- PurT, Formate-dependent phosphoribosylglycinamide formyltransferase (COG0027; EC 2.1.2.-): C7S18_RS13500 (WP_106892063.1, 393 aa)
- PurU, Formyltetrahydrofolate hydrolase (COG0788; EC 3.5.1.10): C7S18_RS21265 (WP_106893463.1, 285 aa)
- PurL1, Phosphoribosylformylglycinamidine (FGAM) synthase, synthetase domain (COG0046; EC 6.3.5.3): C7S18_RS22070 (WP_106893609.1, 1280 aa)
- PurL2, Phosphoribosylformylglycinamidine (FGAM) synthase, glutamine amidotransferase domain (COG0047; EC 6.3.5.3): C7S18_RS22070 (WP_106893609.1, 1280 aa)
- PurM, Phosphoribosylaminoimidazole (AIR) synthetase (COG0150; EC 6.3.3.1): C7S18_RS21775 (WP_106894138.1, 344 aa)
- PurK, Phosphoribosylaminoimidazole carboxylase (NCAIR synthetase) (COG0026; EC 6.3.4.18): C7S18_RS01580 (WP_106889891.1, 377 aa)
- PurE, Phosphoribosylcarboxyaminoimidazole (NCAIR) mutase (COG0041; EC 5.4.99.18): C7S18_RS01575 (WP_106889890.1, 168 aa)
- PurC, Phosphoribosylaminoimidazole-succinocarboxamide (SAICAR) synthase (COG0152; EC 6.3.2.6): C7S18_RS16515 (WP_106892609.1, 298 aa)
- PurB, Adenylosuccinate lyase (COG0015; EC 4.3.2.2): C7S18_RS10880 (WP_106891591.1, 455 aa)
- PurH, Phosphoribosylaminoimidazolecarboxamide formyltransferase (AICAR transformylase) (COG0138; EC 2.1.2.3): C7S18_RS01240 (WP_106889832.1, 519 aa)
- PurA, Adenylosuccinate synthase (COG0104; EC 6.3.4.4): C7S18_RS12760 (WP_106891938.1, 430 aa)
- GuaB, IMP dehydrogenase/GMP reductase (COG0516; EC 1.1.1.205): C7S18_RS03650 (WP_106890266.1, 484 aa)
- GuaA1, GMP synthase, glutamine amidotransferase domain (COG0518; EC 6.3.5.2): C7S18_RS03655 (WP_106890267.1, 544 aa)
- GuaA2, GMP synthase, PP-ATPase domain/subunit (COG0519; EC 6.3.5.2): C7S18_RS03655 (WP_106890267.1, 544 aa)
Not found in this genome: PurS (COG1828), PurP (COG1759), PurO (COG3363)
